Pyrimidine degradation in Pseudolysobacter antarcticus AQ6-296

Genome GCF_004168365.1 (Gammaproteobacteria); 5 of 7 orthologous groups present.

- SsuD, Pyrimidine monooxygenase RutA (COG2141; EC 1.14.99.46): ELE36_RS11090 (WP_129833291.1, 329 aa)
  (1) uracil + FMNH2 + NADH + O2 = (Z)-3-ureidoacrylate + FMN + NAD(+) + H2O + H(+). (2) thymine + FMNH2 + NADH + O2 = (Z)-2-methylureidoacrylate + FMN + NAD(+) + H2O + H(+)
- PncA, Ureidoacrylate amidohydrolase (COG1335; EC 3.5.1.110): ELE36_RS08685 (WP_129832695.1, 219 aa)
  (1) (Z)-3-ureidoacrylate + H2O + H(+) = (Z)-3-aminoacrylate + NH4(+) + CO2. (2) (Z)-2-methylureidoacrylate + H2O + H(+) = (Z)-2-methylaminoacrylate + NH4(+) + CO2
- RidA, Enamine deaminase RidA (COG0251; EC 3.5.99.10): ELE36_RS06570 (WP_129832311.1, 126 aa), ELE36_RS12520 (WP_242512259.1, 138 aa), ELE36_RS12925 (WP_129833936.1, 166 aa), ELE36_RS17465 (WP_129835565.1, 129 aa), ELE36_RS17685 (WP_129835640.1, 126 aa), ELE36_RS19980 (WP_129836433.1, 135 aa)
  (1) 2-iminobutanoate + H2O = 2-oxobutanoate + NH4(+). (2) 2-iminopropanoate + H2O = pyruvate + NH4(+)
- NfnB, Malonic semialdehyde reductase (COG0778; EC 1.1.1.298): ELE36_RS00655 (WP_129831260.1, 415 aa), ELE36_RS10250 (WP_207215743.1, 315 aa), ELE36_RS15335 (WP_129834797.1, 195 aa), ELE36_RS17825 (WP_129835691.1, 196 aa), ELE36_RS19575 (WP_129837040.1, 222 aa)
  3-hydroxypropanoate + NADP(+) = 3-oxopropanoate + NADPH + H(+)
- YdfG, 3-hydroxy acid dehydrogenase (COG4221; 1.1.1.298;EC 1.1.1.381): ELE36_RS02250 (WP_129831545.1, 303 aa)
  3-hydroxypropanoate + NADP(+) = 3-oxopropanoate + NADPH + H(+); L-allo-threonine + NADP(+) = aminoacetone + CO2 + NADPH
Not found in this genome: RutF (COG1853), UraA (COG2233)
